Organism: Ketobacter alkanivorans GI5, genome GCF_002863865.1 (Gammaproteobacteria); 12 of 16 orthologous groups of one pathway present.

- RsmA, 16S rRNA A1518 and A1519 N6-dimethyltransferase RsmA/KsgA/DIM1 (COG0030; EC 2.1.1.182): Kalk_RS15775 (WP_101895165.1, 278 aa)
  adenosine(1518)/adenosine(1519) in 16S rRNA + 4 S-adenosyl-L-methionine = N(6)-dimethyladenosine(1518)/N(6)-dimethyladenosine(1519) in 16S rRNA + 4 S-adenosyl-L-homocysteine + 4 H(+)
- RsmB, 16S rRNA C967 or C1407 C5-methylase, RsmB/RsmF family (COG0144; EC 2.1.1.176): Kalk_RS11435 (WP_199767898.1, 458 aa)
  cytidine(967) in 16S rRNA + S-adenosyl-L-methionine = 5-methylcytidine(967) in 16S rRNA + S-adenosyl-L-homocysteine + H(+)
- RsmC, 16S rRNA G1207 or 23S rRNA G1835 methylase RsmC/RlmG (COG2813; EC 2.1.1.172;EC 2.1.1.174): Kalk_RS08695 (WP_101893861.1, 372 aa), Kalk_RS14425 (WP_101894915.1, 345 aa)
  guanosine(1207) in 16S rRNA + S-adenosyl-L-methionine = N(2)-methylguanosine(1207) in 16S rRNA + S-adenosyl-L-homocysteine + H(+); guanosine(1835) in 23S rRNA + S-adenosyl-L-methionine = N(2)-methylguanosine(1835) in 23S rRNA + S-adenosyl-L-homocysteine + H(+)
- RsmD, 16S rRNA G966 N2-methylase RsmD (COG0742; EC 2.1.1.171): Kalk_RS12675 (WP_101894602.1, 205 aa)
  guanosine(966) in 16S rRNA + S-adenosyl-L-methionine = N(2)-methylguanosine(966) in 16S rRNA + S-adenosyl-L-homocysteine + H(+)
- RsmE, 16S rRNA U1498 N3-methylase RsmE (COG1385; EC 2.1.1.193): Kalk_RS07470 (WP_101896244.1, 240 aa), Kalk_RS13020 (WP_101894662.1, 244 aa)
  uridine(1498) in 16S rRNA + S-adenosyl-L-methionine = N(3)-methyluridine(1498) in 16S rRNA + S-adenosyl-L-homocysteine + H(+)
- RsmG, 16S rRNA G527 N7-methylase RsmG (COG0357; EC 2.1.1.170): Kalk_RS11870 (WP_233716622.1, 214 aa)
  guanosine(527) in 16S rRNA + S-adenosyl-L-methionine = N(7)-methylguanosine(527) in 16S rRNA + S-adenosyl-L-homocysteine
- RmsH, 16S rRNA C1402 N4-methylase RsmH (COG0275; EC 2.1.1.199): Kalk_RS17405 (WP_101895462.1, 312 aa)
  cytidine(1402) in 16S rRNA + S-adenosyl-L-methionine = N(4)-methylcytidine(1402) in 16S rRNA + S-adenosyl-L-homocysteine + H(+)
- RsmI, 16S rRNA C1402 (ribose-2'-O) methylase RsmI (COG0313; EC 2.1.1.198): Kalk_RS17390 (WP_233716691.1, 274 aa)
  cytidine(1402) in 16S rRNA + S-adenosyl-L-methionine = 2'-O-methylcytidine(1402) in 16S rRNA + S-adenosyl-L-homocysteine + H(+)
- RimM, 16S rRNA maturation factor RimM (COG0806): Kalk_RS05195 (WP_101893193.1, 173 aa)
- RsuA, 16S rRNA U516 or 23S rRNA U2605 pseudouridylate synthase RsuA (COG1187; EC 5.4.99.19): Kalk_RS03730 (WP_101892920.1, 279 aa), Kalk_RS14430 (WP_101894916.1, 231 aa), Kalk_RS19540 (WP_101895856.1, 313 aa), Kalk_RS21090 (WP_101896135.1, 227 aa)
  uridine(516) in 16S rRNA = pseudouridine(516) in 16S rRNA
- YbeY, 16S rRNA maturation RNase YbeY (COG0319): Kalk_RS06635 (WP_267892431.1, 177 aa)
- RlmE, 16S rRNA U1369 methylase RlmE/FtsJ (COG0293): Kalk_RS06865 (WP_101893483.1, 207 aa)
Not found in this genome: IMP4 (COG2136), Nop10 (COG2260), Tsr3 (COG2042), GAR1 (COG3277)

Pathway or system: 16S rRNA modification.
